Halomonas elongata DSM 2581 ATCC 33173
======================================

Carbohydrate-active enzymes of this genome, by CAZy family (locus or protein name [GenBank protein]).
Taxonomy ID: 768066
Lineage: cellular organisms; Bacteria; Pseudomonadati; Pseudomonadota; Gammaproteobacteria; Oceanospirillales; Halomonadaceae; Halomonas; Halomonas elongata
Glycoside Hydrolases (GH) in 24 proteins; GlycosylTransferases (GT) in 31 proteins; Carbohydrate Esterases (CE) in 3 proteins; Carbohydrate-Binding Modules (CBM) in 6 proteins

GH3
  SR933_08030 [WPU48833.1]
  SR933_07655 (NagZ) [WPU48758.1]
GH13
  SR933_12875 [WPU46141.1]
  SR933_12925 [WPU46151.1]
GH23
  SR933_01800 (MltF) [WPU49144.1]
  SR933_11550 [WPU45897.1]
GH23+CBM50
  SR933_07585 [WPU48744.1]
GH31
  SR933_17765 [WPU47071.1]
GH43
  SR933_08130 [WPU48852.1]
  SR933_08125 [WPU48851.1]
  SR933_08160 [WPU48858.1]
GH43+CBM91
  SR933_18090 [WPU47134.1]
GH51
  SR933_08095 [WPU48845.1]
GH73
  SR933_16725 (FlgJ) [WPU46873.1]
GH103
  SR933_11945 [WPU45972.1]
  SR933_04815 (MltB) [WPU48215.1]
GH104
  SR933_07290 [WPU48687.1]
GH105
  SR933_09075 [WPU49034.1]
GH108
  SR933_04150 [WPU48086.1]
GH186
  SR933_10020 [WPU45601.1]
  SR933_02605 [WPU47799.1]
GHnc
  SR933_14820 [WPU46512.1]
  SR933_03620 (MltG) [WPU47988.1]
  SR933_04820 [WPU48216.1]
GT2
  SR933_12445 [WPU46061.1]
  SR933_10025 (MdoH) [WPU45602.1]
  SR933_17335 [WPU46990.1]
GT4
  SR933_17345 [WPU46992.1]
  SR933_06650 [WPU48565.1]
  SR933_17305 [WPU46986.1]
  SR933_09810 [WPU45562.1]
  SR933_10680 [WPU45729.1]
  SR933_01210 [WPU47539.1]
  SR933_17300 [WPU46985.1]
GT9
  SR933_17325 (WaaF) [WPU46989.1]
  SR933_17355 [WPU46994.1]
  SR933_17340 [WPU46991.1]
  SR933_01250 [WPU47547.1]
GT14
  SR933_05875 [WPU48416.1]
  SR933_05930 [WPU48427.1]
GT19
  SR933_13470 (LpxB) [WPU46256.1]
GT28
  SR933_03415 (MurG) [WPU47949.1]
GT30
  SR933_17365 (WaaA) [WPU46996.1]
GT32
  SR933_06050 [WPU48451.1]
GT41
  SR933_16610 [WPU46850.1]
GT51
  SR933_11730 (MtgA) [WPU45932.1]
  SR933_13315 [WPU46225.1]
GT107+GT107
  SR933_05940 (fragment) [WPU48429.1]
  SR933_06015 [WPU48444.1]
GT111+GT8
  SR933_12460 [WPU46064.1]
GT119
  SR933_03410 (FtsW) [WPU47948.1]
  SR933_04810 (RodA) [WPU48214.1]
GTnc
  SR933_05955 [WPU48432.1]
  SR933_05870 [WPU48415.1]
CE4
  SR933_01375 (PuuE) [WPU47572.1]
CE9
  SR933_09795 (NagA) [WPU45559.1]
CE11
  SR933_03445 (LpxC) [WPU47954.1]
CBM50
  SR933_12540 [WPU46078.1]
  SR933_01710 [WPU47638.1]
  SR933_11235 [WPU45836.1]
CBM50+CBM50
  SR933_06655 [WPU48566.1]